AGORA2 Bacillus megaterium DSM319: Methionine and cysteine metabolism
Organism: Bacillus megaterium DSM319
32 reactions and 40 genes.

1. 2-Hydroxy-3-keto-5-methylthiopentenyl-1-phosphate isomerase, EC 5.3.2.5
   2-Hydroxy-3-keto-5-methylthiopentenyl-1-phosphate => 2,3-diketo-5-methylthio-1-phosphopentane  (cytosol)
   Genes: g.2568.peg.640
   MetaNetX MNXR20759

2. Acireductone Synthase (Homo Sapiens)
   2,3-diketo-5-methylthio-1-phosphopentane + H2O => 1,2-Dihydroxy-5-(Methylthio)Pent-1-En-3-One + H+ + phosphate  (cytosol)
   Genes: g.2568.peg.319
   MetaNetX MNXR71471

3. Acireductone Dixoygenase 1 (Homo Sapiens)
   1,2-Dihydroxy-5-(Methylthio)Pent-1-En-3-One + O2 => 2-keto-4-methylthiobutyrate + Formate + H+  (cytosol)
   Genes: g.2568.peg.815
   MetaNetX MNXR81721

4. 2-keto-4-methylthiobutyrate transamination, EC 2.6.1.5, 2.6.1.57
   2-keto-4-methylthiobutyrate + L-glutamate => 2-Oxoglutarate + L-methionine  (cytosol)
   Genes: g.2568.peg.529
   KEGG R07396; MetaNetX MNXR95923

5. Methionine Adenosyltransferase, EC 2.5.1.6
   ATP + H2O + L-methionine => S-Adenosyl-L-methionine + phosphate + Diphosphate  (cytosol)
   Genes: g.2568.peg.4994
   Rhea 21083; KEGG R00177; MetaNetX MNXR101407

6. Methyltransferase, EC 2.1.1.-
   5 Methyltetrahydropteroyltri L glutamate + S-Adenosyl-L-homocysteine + H+ <=> S-Adenosyl-L-methionine + Tetrahydropteroyltri L glutamate  (cytosol)
   Genes: g.2568.peg.2964
   MetaNetX MNXR29256

7. S-Adenosyl-L-methionine DNA cytosine-5--methyltransferase
   S-Adenosyl-L-methionine + DNA cytosine => S-Adenosyl-L-homocysteine + DNA 5-methylcytosine + H+  (cytosol)
   Genes: g.2568.peg.3660
   MetaNetX MNXR59724

8. Adenosylhomocysteinase, EC 3.3.1.1
   S-Adenosyl-L-homocysteine + H2O <=> Adenosine + L-homocysteine  (cytosol)
   Genes: g.2568.peg.1590
   MetaNetX MNXR578

9. O-Acetyl-L-homoserine acetate-lyase, EC 2.5.1.49
   O-Acetyl-L-homoserine + Reduced thioredoxin + thiosulfate(2-) <=> Acetate + H+ + L-homocysteine + Sulfite + Oxidized thioredoxin  (cytosol)
   Genes: 592022.4.peg.734
   MetaNetX MNXR93985

10. cysteine synthase (Thiosulfate), EC 2.5.1.47
   O-Acetyl-L-serine + Reduced thioredoxin + thiosulfate(2-) <=> Acetate + L-cysteine + H+ + Sulfite + Oxidized thioredoxin  (cytosol)
   Genes: 592022.4.peg.4825 or 592022.4.peg.67
   MetaNetX MNXR82091

11. Cysteine Desulfhydrase, EC 4.4.1.1
   L-cysteine + H2O => Hydrogen sulfide + Ammonium + Pyruvate  (cytosol)
   Genes: g.2568.peg.3369 or (g.2568.peg.50 or g.2568.peg.4819)
   MetaNetX MNXR82085

12. cysteine synthase, EC 2.5.1.47
   O-Acetyl-L-serine + Hydrogen sulfide => Acetate + L-cysteine + H+  (cytosol)
   Genes: 592022.4.4577_8.peg or 592022.4.4825_5.peg or 592022.4.67_5.peg
   MetaNetX MNXR30965

13. O-Acetyl-L-homoserine succinate-lyase (adding cysteine), EC 2.5.1.48
   O-Acetyl-L-homoserine + L-cysteine => Acetate + L-cystathionine + H+  (cytosol)
   Genes: 592022.4.1323.peg
   MetaNetX MNXR79604

14. Cystathionine G-Lyase, EC 4.4.1.1
   L-cystathionine + H2O => 2-Oxobutanoate + L-cysteine + Ammonium  (cytosol)
   Genes: g.2568.peg.3369
   Rhea 14008; KEGG R01001; MetaNetX MNXR97012

15. O-succinylhomoserine lyase reversible, EC 4.2.99.9
   L-cysteine + O-Succinyl-L-homoserine <=> L-cystathionine + H+ + Succinate  (cytosol)
   Genes: 592022.4.peg.1323 or 592022.4.peg.1820
   MetaNetX MNXR15065

16. O-succinylhomoserine lyase (H2S), irreversible, EC 4.2.99.9
   Hydrogen sulfide + O-Succinyl-L-homoserine => H+ + L-homocysteine + Succinate  (cytosol)
   Genes: 592022.4.peg.1323 or 592022.4.peg.1820
   MetaNetX MNXR32404

17. Cystathionine Beta-Synthase, EC 4.2.1.22
   L-homocysteine + L-serine => L-cystathionine + H2O  (cytosol)
   Genes: 592022.4.4577_8.peg or 592022.4.4825_5.peg or 592022.4.67_5.peg
   Rhea 10115; KEGG R01290; MetaNetX MNXR97019

18. homocysteine S-methyltransferase, EC 2.1.1.10
   S-Adenosyl-L-methionine + L-homocysteine => S-Adenosyl-L-homocysteine + H+ + L-methionine  (cytosol)
   Genes: 592022.4.767.peg
   MetaNetX MNXR2929

19. S-adenosylhomocysteine nucleosidase reversible, EC 3.2.2.9
   S-Adenosyl-L-homocysteine + H2O <=> Adenine + S-Ribosyl-L-homocysteine  (cytosol)
   Genes: g.2568.peg.3575 and g.2568.peg.3575
   MetaNetX MNXR579

20. S-ribosylhomocysteine cleavage enzyme, EC 4.4.1.21
   S-Ribosyl-L-homocysteine => 4,5-dihydroxy-2,3-pentanedione + L-homocysteine  (cytosol)
   Genes: g.2568.peg.4872
   MetaNetX MNXR4623

21. Homocysteine Methyltransferase, EC 2.1.1.10
   L-homocysteine + S-Methyl-L-methionine => H+ + 2 L-methionine  (cytosol)
   Genes: g.2568.peg.4096
   MetaNetX MNXR2930

22. methionine g lyase, EC 4.4.1.11
   H2O + L-methionine => 2-Oxobutanoate + Methanethiol + Ammonium  (cytosol)
   Genes: g.2568.peg.3440
   MetaNetX MNXR83302

23. L-methionine-S-oxide reductase, reversible, EC 1.8.4.13, 1.8.4.14
   L-Methionine Sulfoxide + Reduced thioredoxin <=> H2O + L-methionine + Oxidized thioredoxin  (cytosol)
   Genes: g.2568.peg.484 or g.2568.peg.1226 or g.2568.peg.2455
   MetaNetX MNXR83306

24. Methionine Synthase, EC 2.1.1.13
   5-Methyltetrahydrofolate + L-homocysteine => H+ + L-methionine + 5,6,7,8-Tetrahydrofolate  (cytosol)
   Genes: 592022.4.1200.peg
   Rhea 11175; KEGG R00946; MetaNetX MNXR101481

25. 5 methyltetrahydropteroyltriglutamate homocysteine S methyltransferase, EC 2.1.1.14
   5 Methyltetrahydropteroyltri L glutamate + L-homocysteine => L-methionine + Tetrahydropteroyltri L glutamate  (cytosol)
   Genes: 592022.4.3513_18.peg
   MetaNetX MNXR7613

26. homoserine O-trans-acetylase, EC 2.3.1.31
   Acetyl-CoA + L-homoserine <=> O-Acetyl-L-homoserine + CoA  (cytosol)
   Genes: 592022.4.1881.peg
   MetaNetX MNXR3046

27. 3-Mercaptolactate:NAD+ Oxidoreductase, EC 1.1.1.27
   3-Mercaptolactate + NAD+ <=> H+ + 3-mercaptopyruvate + NADH  (cytosol)
   Genes: g.2568.peg.3756
   MetaNetX MNXR69411

28. 3-Mercaptopyruvate Sulfurtransferase, EC 2.8.1.2
   hydrogen cyanide + 3-mercaptopyruvate => H+ + Pyruvate + thiocyanate  (cytosol)
   Genes: g.2568.peg.3490
   KEGG R03106; MetaNetX MNXR101422

29. RE3009C
   Phosphoadenosine phosphosulfate + Reduced thioredoxin => 2 H+ + adenosine 3,5-bismonophosphate(4-) + Sulfite + Oxidized thioredoxin  (cytosol)
   Genes: g.2568.peg.4551 and g.2568.peg.4551
   MetaNetX MNXR83571

30. Serine acetyltransferase (EC 2.3.1.30)
   Acetyl-CoA + L-serine => O-Acetyl-L-serine + CoA  (cytosol)
   Genes: 592022.4.1238_3.peg or 592022.4.85_1.peg
   MetaNetX MNXR4808

31. O-succinylhomoserine lyase (elimination)
   H2O + O-Succinyl-L-homoserine => 2-Oxobutanoate + H+ + Ammonium + Succinate  (cytosol)
   Genes: g.2568.peg.410 or g.2568.peg.892

32. L-Serine Ammonia-Lyase Ec:4.3.1.17
   L-serine => Ammonium + Pyruvate  (cytosol)
   Genes: g.2568.peg.3088 and g.2568.peg.3446
   MetaNetX MNXR84190

Genes: g.2568.peg.2964, g.2568.peg.1590, g.2568.peg.3575, 592022.4.peg.734, g.2568.peg.3660, g.2568.peg.3369, g.2568.peg.50, g.2568.peg.4819, 592022.4.4577_8.peg, 592022.4.4825_5.peg, 592022.4.67_5.peg, 592022.4.peg.4825, 592022.4.peg.67, g.2568.peg.815, g.2568.peg.319, 592022.4.767.peg, g.2568.peg.4096, g.2568.peg.640, 592022.4.1881.peg, g.2568.peg.3756, g.2568.peg.3490, g.2568.peg.4994, 592022.4.1323.peg, g.2568.peg.3440, 592022.4.1200.peg, g.2568.peg.484, g.2568.peg.1226, g.2568.peg.2455, 592022.4.3513_18.peg, g.2568.peg.4551, g.2568.peg.4872, 592022.4.1238_3.peg, 592022.4.85_1.peg, 592022.4.peg.1323, 592022.4.peg.1820, g.2568.peg.410, g.2568.peg.892, g.2568.peg.529, g.2568.peg.3088, g.2568.peg.3446